IGFBP7
Organism: Equus caballus

Receptors in cell-cell communication lists:
- CD93: listed by ConnectomeDB2025; inferred from the human pair; PMID 37333140
- IGF1R: listed by ConnectomeDB2025; inferred from the human pair; PMID 23250396
- LRP1: listed by ConnectomeDB2025; inferred from the human pair; PMID 36028175